Organism: Gimesia maris CA11, genome GCF_007747015.1 (Planctomycetota); 9 of 16 orthologous groups of one pathway present.

- RpoA, DNA-directed RNA polymerase, alpha subunit/40 kD subunit (COG0202): CA11_RS20355 (WP_149303194.1, 441 aa), CA11_RS26490 (WP_149303465.1, 338 aa)
- RpoB, DNA-directed RNA polymerase, beta subunit/140 kD subunit (COG0085): CA11_RS26630 (WP_154901407.1, 1238 aa)
- RpoC, DNA-directed RNA polymerase, beta' subunit/160 kD subunit (COG0086): CA11_RS26625 (WP_149303471.1, 1453 aa)
- RpoD, DNA-directed RNA polymerase, sigma subunit (sigma70/sigma32) (COG0568): CA11_RS08360 (WP_154898145.1, 314 aa), CA11_RS11500 (WP_002648331.1, 279 aa), CA11_RS17120 (WP_154899924.1, 349 aa), CA11_RS22425 (WP_002648818.1, 588 aa), CA11_RS26700 (WP_154901409.1, 556 aa), CA11_RS29750 (WP_154900795.1, 561 aa)
- RpoE, DNA-directed RNA polymerase specialized sigma subunit, sigma24 family (COG1595): CA11_RS00095 (WP_002644911.1, 299 aa), CA11_RS00450 (WP_187782367.1, 189 aa), CA11_RS01130 (WP_232103004.1, 202 aa), CA11_RS01430 (WP_154897270.1, 199 aa), CA11_RS02575 (WP_002649138.1, 188 aa), CA11_RS03245 (WP_154897493.1, 186 aa), CA11_RS03465 (WP_157158903.1, 172 aa), CA11_RS03485 (WP_002644342.1, 178 aa), CA11_RS03780 (WP_002644277.1, 185 aa), CA11_RS03960 (WP_002644233.1, 202 aa), CA11_RS04410 (WP_002644130.1, 211 aa), CA11_RS04570 (WP_197998258.1, 454 aa), CA11_RS04795 (WP_154897705.1, 188 aa), CA11_RS05120 (WP_154897753.1, 187 aa), CA11_RS05290 (WP_002645959.1, 207 aa), CA11_RS05370 (WP_002645941.1, 197 aa), CA11_RS05835 (WP_002645840.1, 185 aa), CA11_RS06595 (WP_081459543.1, 178 aa), CA11_RS07050 (WP_154897968.1, 204 aa), CA11_RS07460 (WP_197998289.1, 175 aa), CA11_RS07755 (WP_154898074.1, 210 aa), CA11_RS08875 (WP_149302560.1, 187 aa), CA11_RS08890 (WP_154898212.1, 182 aa), CA11_RS09235 (WP_154898250.1, 175 aa), CA11_RS10985 (WP_154898475.1, 173 aa), CA11_RS11925 (WP_154898628.1, 207 aa), CA11_RS12300 (WP_002646124.1, 196 aa), CA11_RS12315 (WP_154898705.1, 165 aa), CA11_RS14210 (WP_197994054.1, 175 aa), CA11_RS14885 (WP_197998025.1, 181 aa), CA11_RS15070 (WP_002643548.1, 202 aa), CA11_RS15550 (WP_154899516.1, 190 aa), CA11_RS15610 (WP_154899533.1, 187 aa), CA11_RS16055 (WP_154899668.1, 210 aa), CA11_RS16130 (WP_002647451.1, 180 aa), CA11_RS16340 (WP_154899752.1, 207 aa), CA11_RS16525 (WP_002645207.1, 183 aa), CA11_RS16585 (WP_154899810.1, 178 aa), CA11_RS17050 (WP_154899917.1, 212 aa), CA11_RS17760 (WP_154900028.1, 198 aa), CA11_RS17910 (WP_154900057.1, 178 aa), CA11_RS18175 (WP_002646330.1, 175 aa), CA11_RS20220 (WP_154900576.1, 188 aa), CA11_RS20440 (WP_197998109.1, 249 aa), CA11_RS20955 (WP_154900729.1, 174 aa), CA11_RS21300 (WP_232102926.1, 181 aa), CA11_RS22855 (WP_002647800.1, 176 aa), CA11_RS23890 (WP_002647108.1, 179 aa), CA11_RS25075 (WP_154901217.1, 195 aa), CA11_RS25100 (WP_002648897.1, 175 aa), CA11_RS25985 (WP_002644549.1, 188 aa), CA11_RS27670 (WP_002645377.1, 214 aa), CA11_RS28495 (WP_230682395.1, 205 aa)
- RpoN, DNA-directed RNA polymerase specialized sigma subunit, sigma54 homolog (COG1508): CA11_RS12855 (WP_154898819.1, 496 aa)
- FliA, DNA-directed RNA polymerase specialized sigma subunit (COG1191): CA11_RS24115 (WP_002647060.1, 258 aa)
- RPB9, DNA-directed RNA polymerase, subunit M/Transcription elongation factor TFIIS (COG1594): CA11_RS02030 (WP_154897348.1, 609 aa)
- RPC10, DNA-directed RNA polymerase, subunit RPC12/RpoP, contains C4-type Zn-finger (COG1996): CA11_RS22945 (WP_154900974.1, 492 aa), CA11_RS28870 (WP_197998221.1, 708 aa)
Not found in this genome: RpoE (COG3343), RpoEps (COG5503), RpoF (COG1460), RpoZ (COG1758), RPB5 (COG2012), RPB7 (COG1095), RPB11 (COG1761)

Pathway or system: RNA polymerase.
